MapMan bin: RNA biosynthesis > organelle machinery > RNA polymerase activities > plastid-encoded RNA polymerase (PEP) complex
Species: Punica granatum
Database: MapMan bin assignment (PLAZA 5.0)
Identifier: 15.6.1.2
Parent bin: RNA biosynthesis > organelle machinery > RNA polymerase activities
Child terms with annotated genes: RNA biosynthesis > organelle machinery > RNA polymerase activities > plastid-encoded RNA polymerase (PEP) complex > core components (4); RNA biosynthesis > organelle machinery > RNA polymerase activities > plastid-encoded RNA polymerase (PEP) complex > essential co-factor components (12); RNA biosynthesis > organelle machinery > RNA polymerase activities > plastid-encoded RNA polymerase (PEP) complex > regulatory co-factor components (11)

RNA biosynthesis > organelle machinery > RNA polymerase activities > plastid-encoded RNA polymerase (PEP) complex > core components (4):
PGR111G0002, PGR111G0080, PGR111G0086, PGR111G0082

RNA biosynthesis > organelle machinery > RNA polymerase activities > plastid-encoded RNA polymerase (PEP) complex > essential co-factor components (12):
- PGR004G1150
- PGR004G1814
- PGR031G2745
- PGR042G3595
- PGR044G0185
- PGR044G1154
- PGR083G0137
- PGR083G2113
- PGR102G2894
- PGR102G3344
- PGR142G0930
- PGR142G3453

RNA biosynthesis > organelle machinery > RNA polymerase activities > plastid-encoded RNA polymerase (PEP) complex > regulatory co-factor components (11):
- PGR004G2498
- PGR042G1637
- PGR044G1339
- PGR083G0415
- PGR102G0876
- PGR102G1096
- PGR119G0467
- PGR142G0010
- PGR142G0275
- PGR142G3513
- PGR142G4299
